L-phenylalanine biosynthesis in Aquamicrobium defluvii

Class: Amino-acid biosynthesis. Proteins placed by automatic annotation (unreviewed entries).

Sub-pathway: phenylpyruvate from prephenate
Step 1 of 1: prephenate dehydratase (EC 4.2.1.51). Genes: DES43_10241 (A0A011TAN6)
  prephenate + H(+) = 3-phenylpyruvate + CO2 + H2O [RHEA:21648]
